FMN biosynthesis in [Anoxybacillus] calidus

Class: Cofactor biosynthesis. Proteins placed by automatic annotation (unreviewed entries).

Sub-pathway: FMN from riboflavin (ATP route)
Step 1 of 1: riboflavin kinase (EC 2.7.1.26); FAD synthase (EC 2.7.7.2). Genes: HNQ85_001120 (A0A7W0BUU6)
  riboflavin + ATP = FMN + ADP + H(+) [RHEA:14357]
  FMN + ATP + H(+) = FAD + diphosphate [RHEA:17237]
